One subsystem of EMBL GEMs Treponema primitia ZAS 1, a genome-scale metabolic model of Treponema primitia ZAS 1: 26 reactions and 19 genes.
The model file names no subsystems; reactions are grouped by the subsystem or pathway that their identifiers have in BiGG, VMH, KEGG or MetaCyc, so a group may be only a fragment of its pathway.

reaction | equation | compartment | EC | gene rule | PMID
Acetylornithine deacetylase | N2-Acetyl-L-ornithine + H2O => Acetate + Ornithine | cytosol | 3.5.1.16 | WP_010259934.1 | -
Ornithine carbamoyltransferase | Carbamoyl phosphate + Ornithine <=> L-Citrulline + H+ + Phosphate | cytosol | 2.1.3.3 | WP_010255813.1 | -
Argininosuccinate synthase | L-Aspartate + ATP + L-Citrulline => AMP + N(omega)-(L-Arginino)succinate + H+ + Diphosphate | cytosol | 6.3.4.5 | WP_010261859.1 | -
Argininosuccinate lyase | N(omega)-(L-Arginino)succinate <=> L-Arginine + Fumarate | cytosol | 4.3.2.1 | WP_010261864.1 | -
Ornithine Decarboxylase | H+ + Ornithine => CO2 + Putrescine | cytosol | 4.1.1.17 | WP_010263454.1 | -
Spermidine synthase | S-Adenosylmethioninamine + Putrescine => 5-Methylthioadenosine + H+ + Spermidine | cytosol | 2.5.1.16 | - | -
Methylthioadenosine nucleosidase | 5-Methylthioadenosine + H2O => 5-Methylthio-D-ribose + Adenine | cytosol | 3.2.2.9 | WP_010257821.1 | -
5  methylthioadenosine phosphorylase | 5-Methylthioadenosine + Phosphate => Adenine + 5-Methylthio-5-deoxy-D-ribose 1-phosphate | cytosol | 2.4.2.28 | WP_010261863.1 | -
5-methylthioribose-1-phosphate isomerase | 5-Methylthio-5-deoxy-D-ribose 1-phosphate <=> 5-Methylthio-5-deoxy-D-ribulose 1-phosphate | cytosol | 5.3.1.23 | WP_010263723.1 | -
5-Methylthio-5-deoxy-D-ribulose 1-phosphate dehydratase | 5-Methylthio-5-deoxy-D-ribulose 1-phosphate => H2O + 2,3-diketo-5-methylthio-1-phosphopentane | cytosol | 4.2.1.109 | - | -
2 3 diketo 5 methylthio 1 phosphopentane degradation reaction | 3 H2O + 2,3-diketo-5-methylthio-1-phosphopentane => Formate + 6 H+ + Phosphate + 2-keto-4-methylthiobutyrate | cytosol | - | - | -
2-keto-4-methylthiobutyrate transamination | L-Glutamate + 2-keto-4-methylthiobutyrate => 2-Oxoglutarate + L-Methionine | cytosol | 2.6.1.5, 2.6.1.57 | WP_026043635.1 | -
Acetylornithine transaminase | N2-Acetyl-L-ornithine + 2-Oxoglutarate <=> N-Acetyl-L-glutamate 5-semialdehyde + L-Glutamate | cytosol | 2.6.1.11 | WP_010261817.1 | -
N-acetyl-g-glutamyl-phosphate reductase | N-Acetyl-L-glutamate 5-semialdehyde + NADP+ + Phosphate <=> N-Acetyl-L-glutamyl 5-phosphate + H+ + NADPH | cytosol | 1.2.1.38 | WP_038079010.1 | -
N-acetylornithine deacetylase | N-Acetyl-L-glutamate 5-semialdehyde + H2O => Acetate + L-Glutamate 5-semialdehyde | cytosol | - | WP_010259934.1 | -
L-glutamate 5-semialdehyde dehydratase (spontaneous) | L-Glutamate 5-semialdehyde => 1-Pyrroline-5-carboxylate + H+ + H2O | cytosol | - | none (spontaneous) | -
Pyrroline-5-carboxylate reductase | 1-Pyrroline-5-carboxylate + 2 H+ + NADPH => NADP+ + L-Proline | cytosol | 1.5.1.2 | WP_010254025.1 | -
Pyrroline-5-carboxylate reductase(nadh) | 1-Pyrroline-5-carboxylate + 2 H+ + NADH => NAD+ + L-Proline | cytosol | 1.5.99.8 | WP_010254025.1 | -
N-acetylglutamate synthase | Acetyl-CoA + L-Glutamate => N-Acetyl-L-glutamate + CoA + H+ | cytosol | 2.3.1.1 | WP_010257108.1 | -
Acetylglutamate kinase | N-Acetyl-L-glutamate + ATP => N-Acetyl-L-glutamyl 5-phosphate + ADP | cytosol | 2.7.2.8 | WP_010261815.1 | -
Glutamate 5-kinase | ATP + L-Glutamate => ADP + L-Glutamate 5-phosphate | cytosol | 2.7.2.11 | WP_010254029.1 | -
Glutamate-5-semialdehyde dehydrogenase | L-Glutamate 5-phosphate + H+ + NADPH => L-Glutamate 5-semialdehyde + NADP+ + Phosphate | cytosol | 1.2.1.41 | WP_026043462.1 | -
Ornithine transaminase | 2-Oxoglutarate + Ornithine => L-Glutamate + L-Glutamate 5-semialdehyde | cytosol | 2.6.1.13 | WP_010261817.1 | -
Adenosylmethionine decarboxylase | S-Adenosyl-L-methionine + H+ => S-Adenosylmethioninamine + CO2 | cytosol | 4.1.1.50 | - | -
Carbamoyl-phosphate synthase (glutamine-hydrolysing) | 2 ATP + L-Glutamine + H2O + Bicarbonate => 2 ADP + Carbamoyl phosphate + L-Glutamate + 2 H+ + Phosphate | cytosol | 6.3.5.5 | WP_026043714.1 or (WP_010260940.1 and WP_026043714.1) | -
Succinate-semialdehyde dehydrogenase (NAD) | H2O + NAD+ + Succinic semialdehyde => 2 H+ + NADH + Succinate | cytosol | 1.2.1.24 | WP_010260268.1 | -

Subsystem: Arginine and proline metabolism